Photosynthesis > photophosphorylation > cytochrome b6/f complex > component PetG/V
Miscanthus sinensis, MapMan bin assignment (PLAZA 5.0)

Identifier: 1.1.2.5
Parent bin: Photosynthesis > photophosphorylation > cytochrome b6/f complex

Genes assigned to this bin (2):
- Misin18G177200
- Misin19G164700
